Butanoate metabolism - Flavobacterium arcticum
KEGG pathway fat00650
Organism: Flavobacterium arcticum (Prokaryotes > Bacteria > Bacteroidota > Flavobacterium)
The steps and any description are KEGG's general ones. This genome's genes are matched to them by orthology.
Class: Metabolism > Carbohydrate metabolism

Ketone body biosynthesis, acetyl-CoA => acetoacetate/3-hydroxybutyrate/acetone (module M00088, partly present):
1) Acetyl-CoA <=> Acetoacetyl-CoA. 2 Acetyl-CoA <=> CoA + Acetoacetyl-CoA (R00238, EC 2.3.1.9). Catalysed by acetyl-CoA C-acetyltransferase: DVK85_11420.
2) Acetoacetyl-CoA + Acetyl-CoA => (S)-3-Hydroxy-3-methylglutaryl-CoA. (S)-3-Hydroxy-3-methylglutaryl-CoA + CoA <=> Acetyl-CoA + H2O + Acetoacetyl-CoA (R01978, EC 2.3.3.10). Catalysed by hydroxymethylglutaryl-CoA synthase: DVK85_07095.
3) (S)-3-Hydroxy-3-methylglutaryl-CoA => Acetoacetate + Acetyl-CoA. (S)-3-Hydroxy-3-methylglutaryl-CoA <=> Acetyl-CoA + Acetoacetate (R01360, EC 4.1.3.4). Catalysed by hydroxymethylglutaryl-CoA lyase: DVK85_10545.
4) Acetoacetate <=> (R)-3-Hydroxybutanoate. Reaction R01361. No gene is listed for this step.
5) From the product of step 3: Acetoacetate => Acetone. Reaction R01366. No gene is listed for this step.

Further reactions:
Succinate semialdehyde => Succinate. Succinate semialdehyde + NAD+ + H2O <=> Succinate + NADH + H+ (R00713, EC 1.2.1.16). Catalysed by succinate-semialdehyde dehydrogenase / glutarate-semialdehyde dehydrogenase: DVK85_09670.
Succinate semialdehyde => Succinate. Succinate semialdehyde + NADP+ + H2O <=> Succinate + NADPH + H+ (R00714, EC 1.2.1.16, 1.2.1.79). Catalysed by succinate-semialdehyde dehydrogenase / glutarate-semialdehyde dehydrogenase: DVK85_09670.
Acetoacetate <=> Acetoacetyl-CoA. Succinyl-CoA + Acetoacetate <=> Succinate + Acetoacetyl-CoA (R00410, EC 2.8.3.5). Catalysed by 3-oxoacid CoA-transferase subunit A: DVK85_05635; 3-oxoacid CoA-transferase subunit B: DVK85_05640.
Succinate <=> Fumarate. Quinone + Succinate <=> Hydroquinone + Fumarate (R02164, EC 1.3.5.1). Catalysed by succinate dehydrogenase flavoprotein subunit: DVK85_07115; succinate dehydrogenase iron-sulfur subunit: DVK85_07120; succinate dehydrogenase cytochrome b subunit: DVK85_07110.
Crotonoyl-CoA => Butanoyl-CoA. Butanoyl-CoA + NAD+ <=> Crotonoyl-CoA + NADH + H+ (R01171, EC 1.3.1.44). Catalysed by enoyl-[acyl-carrier protein] reductase / trans-2-enoyl-CoA reductase (NAD+): DVK85_08850.
Crotonoyl-CoA <=> (S)-3-Hydroxybutanoyl-CoA. (S)-3-Hydroxybutanoyl-CoA <=> Crotonoyl-CoA + H2O (R03026, EC 4.2.1.150). Catalysed by short-chain-enoyl-CoA hydratase: DVK85_05765.
(S)-3-Hydroxybutanoyl-CoA <=> Acetoacetyl-CoA. (S)-3-Hydroxybutanoyl-CoA + NAD+ <=> Acetoacetyl-CoA + NADH + H+ (R01975, EC 1.1.1.35). Catalysed by 3-hydroxyacyl-CoA dehydrogenase: DVK85_12720.
(S)-3-Hydroxybutanoyl-CoA <=> Acetoacetyl-CoA. (S)-3-Hydroxybutanoyl-CoA + NADP+ <=> Acetoacetyl-CoA + NADPH + H+ (R01976, EC 1.1.1.157). Catalysed by 3-hydroxybutyryl-CoA dehydrogenase: DVK85_08920.
Maleic acid <=> Fumarate (R01087, EC 5.2.1.1). Catalysed by maleate isomerase: DVK85_10705.
Succinyl-CoA <=> Succinate. Succinyl-CoA + Acetate <=> Acetyl-CoA + Succinate (R10343, EC 2.8.3.18). Catalysed by succinyl-CoA:acetate CoA-transferase: DVK85_10940.
